One subsystem of EMBL GEMs Desulfobacter postgatei 2ac9, a genome-scale metabolic model of Desulfobacter postgatei 2ac9: 51 reactions and 17 genes.
The model file names no subsystems; reactions are grouped by the subsystem or pathway that their identifiers have in BiGG, VMH, KEGG or MetaCyc, so a group may be only a fragment of its pathway.

- Butanoyl-CoA + FAD <-> Crotonoyl-CoA + FADH2 in the cytosol. Acyl-CoA dehydrogenase (butanoyl-CoA) (EC 1.3.99.3), encoded by WP_004070499.1 or WP_004075138.1 or WP_004075345.1.
- (S)-3-Hydroxybutanoyl-CoA <-> Crotonoyl-CoA + H2O in the cytosol. 3-hydroxyacyl-CoA dehydratase (3-hydroxybutanoyl-CoA) (EC 4.2.1.55), encoded by WP_004071640.1 or WP_004073182.1.
- FAD + Hexanoyl-CoA (n-C6:0CoA) <-> FADH2 + Trans-Hex-2-enoyl-CoA in the cytosol. Acyl-CoA dehydrogenase (hexanoyl-CoA) (EC 1.3.99.3), encoded by WP_004070499.1 or WP_004075138.1 or WP_004075345.1.
- (S)-3-Hydroxyhexanoyl-CoA <-> H2O + Trans-Hex-2-enoyl-CoA in the cytosol. 3-hydroxyacyl-CoA dehydratase (3-hydroxyhexanoyl-CoA) (EC 4.2.1.74), encoded by WP_004071640.1 or WP_004073182.1.
- FAD + Octanoyl-CoA (n-C8:0CoA) <-> FADH2 + Trans-Oct-2-enoyl-CoA in the cytosol. Acyl-CoA dehydrogenase (octanoyl-CoA) (EC 1.3.99.3), encoded by WP_004070499.1 or WP_004075138.1 or WP_004075345.1.
- (S)-3-Hydroxyoctanoyl-CoA <-> H2O + Trans-Oct-2-enoyl-CoA in the cytosol. 3-hydroxyacyl-CoA dehydratase (3-hydroxyoctanoyl-CoA) (EC 4.2.1.74), encoded by WP_004071640.1 or WP_004073182.1.
- Dodecanoyl-CoA (n-C12:0CoA) + FAD -> Trans-Dodec-2-enoyl-CoA + FADH2 in the cytosol. Acyl-CoA dehydrogenase (dodecanoyl-CoA) (EC 1.3.99.3), encoded by WP_004070499.1 or WP_004075138.1 or WP_004075345.1.
- (S)-3-Hydroxydodecanoyl-CoA <-> Trans-Dodec-2-enoyl-CoA + H2O in the cytosol. 3-hydroxyacyl-CoA dehydratase (3-hydroxydodecanoyl-CoA) (EC 4.2.1.74), encoded by WP_004071640.1 or WP_004073182.1.
- FAD + Tetradecanoyl-CoA (n-C14:0CoA) <-> FADH2 + Trans-Tetradec-2-enoyl-CoA in the cytosol. Acyl-CoA dehydrogenase (tetradecanoyl-CoA) (EC 1.3.99.3), encoded by WP_004070499.1 or WP_004075138.1 or WP_004075345.1.
- Tetradecenoyl-CoA (n-C14:1CoA) <-> Trans-Tetradec-2-enoyl-CoA in the cytosol. 3-cis-2-trans-enoyl-CoA isomerase (EC 5.3.3.8), encoded by WP_004071640.1 or WP_004073182.1 or WP_004073223.1.
- (S)-3-Hydroxytetradecanoyl-CoA <-> H2O + Trans-Tetradec-2-enoyl-CoA in the cytosol. 3-hydroxyacyl-CoA dehydratase (3-hydroxytetradecanoyl-CoA) (EC 4.2.1.74), encoded by WP_004071640.1 or WP_004073182.1.
- FAD + Stearoyl-CoA (n-C18:0CoA) <-> FADH2 + Trans-Octadec-2-enoyl-CoA in the cytosol. Acyl-CoA dehydrogenase (octadecanoyl-CoA), encoded by WP_004070499.1 or WP_004075138.1 or WP_004075345.1.
- Octadecenoyl-CoA (n-C18:1CoA) <-> Trans-Octadec-2-enoyl-CoA in the cytosol. 3-cis-2-trans-enoyl-CoA isomerase (EC 5.3.3.8), encoded by WP_004071640.1 or WP_004073182.1 or WP_004073223.1.
- (S)-3-Hydroxyoctadecanoyl-CoA <-> H2O + Trans-Octadec-2-enoyl-CoA in the cytosol. 3-hydroxyacyl-CoA dehydratase (3-hydroxyoctadecanoyl-CoA) (EC 4.2.1.134), encoded by WP_004071640.1 or WP_004073182.1.
- Hexadecenoyl-CoA (n-C16:1CoA) <-> Trans-Hexadec-2-enoyl-CoA in the cytosol. 3-cis-2-trans-enoyl-CoA isomerase (EC 5.3.3.8), encoded by WP_004071640.1 or WP_004073182.1 or WP_004073223.1.
- FAD + Palmitoyl-CoA (n-C16:0CoA) <-> FADH2 + Trans-Hexadec-2-enoyl-CoA in the cytosol. Acyl-CoA dehydrogenase (hexadecanoyl-CoA) (EC 1.3.99.3), encoded by WP_004070499.1 or WP_004075138.1 or WP_004075345.1.
- (S)-3-Hydroxyhexadecanoyl-CoA <-> H2O + Trans-Hexadec-2-enoyl-CoA in the cytosol. 3-hydroxyacyl-CoA dehydratase (3-hydroxyhexadecanoyl-CoA) (EC 4.2.1.74), encoded by WP_004071640.1 or WP_004073182.1.
- 2 Acetyl-CoA <-> Acetoacetyl-CoA + CoA in the cytosol. Acetyl-CoA C-acetyltransferase (EC 2.3.1.9), encoded by WP_004071636.1 or WP_004075479.1.
- Acetoacetyl-CoA + H+ + NADH <-> (S)-3-Hydroxybutanoyl-CoA + NAD+ in the cytosol. 3-hydroxyacyl-CoA dehydrogenase (acetoacetyl-CoA) (EC 1.1.1.35), encoded by WP_004075477.1.
- (S)-3-Hydroxybutanoyl-CoA + NAD+ -> Acetoacetyl-CoA + H+ + NADH in the cytosol. 3-hydroxyacyl-CoA dehydrogenase (acetoacetyl-CoA) (EC 1.1.1.35), encoded by WP_004073223.1.
- Acetyl-CoA + Butanoyl-CoA <-> 3-Oxohexanoyl-CoA + CoA in the cytosol. Acetyl-CoA C-acyltransferase (butanoyl-CoA) (r) (EC 2.3.1.9), encoded by WP_004071448.1 or WP_004071636.1 or WP_004075479.1.
- 3-Oxohexanoyl-CoA + H+ + NADH <-> (S)-3-Hydroxyhexanoyl-CoA + NAD+ in the cytosol. 3-hydroxyacyl-CoA dehydrogenase (3-oxohexanoyl-CoA) (EC 1.1.1.35), encoded by WP_004071450.1 or WP_004075477.1.
- (S)-3-Hydroxyhexanoyl-CoA + NAD+ -> 3-Oxohexanoyl-CoA + H+ + NADH in the cytosol. 3-hydroxyacyl-CoA dehydrogenase (3-oxohexanoyl-CoA) (EC 1.1.1.35), encoded by WP_004073223.1.
- Acetyl-CoA + Hexanoyl-CoA (n-C6:0CoA) <-> 3-Oxooctanoyl-CoA + CoA in the cytosol. Acetyl-CoA C-acyltransferase (hexanoyl-CoA) (r) (EC 2.3.1.9), encoded by WP_004071448.1 or WP_004071636.1 or WP_004075479.1.
- 3-Oxooctanoyl-CoA + H+ + NADH <-> (S)-3-Hydroxyoctanoyl-CoA + NAD+ in the cytosol. 3-hydroxyacyl-CoA dehydrogenase (3-oxooctanoyl-CoA) (EC 1.1.1.35), encoded by WP_004071450.1 or WP_004075477.1.
- (S)-3-Hydroxyoctanoyl-CoA + NAD+ -> 3-Oxooctanoyl-CoA + H+ + NADH in the cytosol. 3-hydroxyacyl-CoA dehydrogenase (3-oxooctanoyl-CoA) (EC 1.1.1.35), encoded by WP_004073223.1.
- Acetyl-CoA + Octanoyl-CoA (n-C8:0CoA) <-> 3-Oxodecanoyl-CoA + CoA in the cytosol. Acetyl-CoA C-acyltransferase (octanoyl-CoA) (r) (EC 2.3.1.9), encoded by WP_004071448.1 or WP_004071636.1 or WP_004075479.1.
- 3-Oxodecanoyl-CoA + H+ + NADH <-> (S)-3-Hydroxydecanoyl-CoA + NAD+ in the cytosol. 3-hydroxyacyl-CoA dehydrogenase (3-oxodecanoyl-CoA) (EC 1.1.1.35), encoded by WP_004071450.1 or WP_004075477.1.
- (S)-3-Hydroxydecanoyl-CoA <-> Trans-Dec-2-enoyl-CoA + H2O in the cytosol. 3-hydroxyacyl-CoA dehydratase (3-hydroxydecanoyl-CoA) (EC 4.2.1.74), encoded by WP_004071640.1 or WP_004073182.1.
- Decanoyl-CoA (n-C10:0CoA) + FAD <-> Trans-Dec-2-enoyl-CoA + FADH2 in the cytosol. Acyl-CoA dehydrogenase (decanoyl-CoA) (EC 1.3.99.3), encoded by WP_004070499.1 or WP_004075138.1 or WP_004075345.1.
- (S)-3-Hydroxydecanoyl-CoA + NAD+ -> 3-Oxodecanoyl-CoA + H+ + NADH in the cytosol. 3-hydroxyacyl-CoA dehydrogenase (3-oxodecanoyl-CoA) (EC 1.1.1.35), encoded by WP_004073223.1.
- 3-Oxododecanoyl-CoA + CoA -> Acetyl-CoA + Decanoyl-CoA (n-C10:0CoA) in the cytosol. Acetyl-CoA C-acyltransferase (decanoyl-CoA) (r) (EC 2.3.1.9), encoded by WP_004071636.1 or WP_004075479.1.
- Acetyl-CoA + Dodecanoyl-CoA (n-C12:0CoA) <-> 3-Oxotetradecanoyl-CoA + CoA in the cytosol. Acetyl-CoA C-acyltransferase (dodecanoyl-CoA) (r) (EC 2.3.1.9), encoded by WP_004071636.1 or WP_004075479.1.
- 3-Oxotetradecanoyl-CoA + H+ + NADH <-> (S)-3-Hydroxytetradecanoyl-CoA + NAD+ in the cytosol. 3-hydroxyacyl-CoA dehydrogenase (3-oxotetradecanoyl-CoA) (EC 1.1.1.35), encoded by WP_004071450.1 or WP_004075477.1.
- (S)-3-Hydroxytetradecanoyl-CoA + NAD+ -> 3-Oxotetradecanoyl-CoA + H+ + NADH in the cytosol. 3-hydroxyacyl-CoA dehydrogenase (3-oxotetradecanoyl-CoA) (EC 1.1.1.35), encoded by WP_004073223.1.
- Acetyl-CoA + Tetradecanoyl-CoA (n-C14:0CoA) <-> 3-Oxohexadecanoyl-CoA + CoA in the cytosol. Acetyl-CoA C-acyltransferase (tetradecanoyl-CoA) (r) (EC 2.3.1.9), encoded by WP_004071448.1 or WP_004071636.1 or WP_004075479.1.
- 3-Oxohexadecanoyl-CoA + H+ + NADH <-> (S)-3-Hydroxyhexadecanoyl-CoA + NAD+ in the cytosol. 3-hydroxyacyl-CoA dehydrogenase (3-oxohexadecanoyl-CoA) (EC 1.1.1.35), encoded by WP_004071450.1 or WP_004075477.1.
- (S)-3-Hydroxyhexadecanoyl-CoA + NAD+ -> 3-Oxohexadecanoyl-CoA + H+ + NADH in the cytosol. 3-hydroxyacyl-CoA dehydrogenase (3-oxohexadecanoyl-CoA) (EC 1.1.1.35), encoded by WP_004073223.1.
- 3-Oxooctadecanoyl-CoA + CoA <-> Acetyl-CoA + Palmitoyl-CoA (n-C16:0CoA) in the cytosol. Acetyl-CoA acyltransferase (hexadecanoyl-CoA), (r), encoded by WP_004071636.1 or WP_004075479.1.
- Acetyl-CoA + ATP + Bicarbonate -> ADP + H+ + Malonyl-CoA + Phosphate in the cytosol. Acetyl-CoA carboxylase (EC 6.4.1.2), no gene assigned.
- Acyl carrier protein + Malonyl-CoA <-> CoA + Malonyl-[acyl-carrier protein] in the cytosol. Malonyl-CoA-ACP transacylase (EC 2.3.1.86), no gene assigned.
- Acetoacetyl-ACP + 19 H+ + 6 Malonyl-[acyl-carrier protein] + 13 NADPH -> 6 Acyl carrier protein + 6 CO2 + 7 H2O + Cis-hexadec-9-enoyl-[acyl-carrier protein] (n-C16:1) + 13 NADP+ in the cytosol. Fatty acid biosynthesis (n-C16:1), no gene assigned.
- Acyl carrier protein + Acetyl-CoA <-> Acetyl-ACP + CoA in the cytosol. Acetyl-CoA ACP transacylase (EC 2.3.1.86), encoded by WP_004072398.1 or WP_004072405.1 or WP_004072408.1 or WP_004073502.1.
- Acetyl-ACP + H+ + Malonyl-[acyl-carrier protein] -> Acyl carrier protein + Acetoacetyl-ACP + CO2 in the cytosol. Beta-ketoacyl-ACP synthase (EC 2.3.1.86), encoded by WP_004072398.1 or WP_004072405.1 or WP_004072408.1 or WP_004072592.1 or WP_004073502.1.
- Acetyl-CoA + H+ + Malonyl-[acyl-carrier protein] -> Acetoacetyl-ACP + CO2 + CoA in the cytosol. Beta-ketoacyl-ACP synthase (2) (EC 2.3.1.180), encoded by WP_004072398.1 or WP_004072408.1 or WP_004073502.1.
- Dodecanoyl-ACP (n-C12:0ACP) + 2 H+ + Malonyl-[acyl-carrier protein] + NADPH -> (R)-3-Hydroxytetradecanoyl-[acyl-carrier protein] + Acyl carrier protein + CO2 + NADP+ in the cytosol. 3-hydroxy-myristoyl-ACP synthesis, encoded by (WP_004072319.1 and WP_004072405.1) or (WP_004072319.1 and WP_004072592.1).
- H+ + Malonyl-[acyl-carrier protein] -> Acetyl-ACP + CO2 in the cytosol. Malonyl-ACP decarboxylase (EC 4.1.1.87), encoded by WP_004072398.1 or WP_004072405.1 or WP_004072408.1 or WP_004073502.1.
- 3-Oxododecanoyl-CoA + H+ + NADH <-> (S)-3-Hydroxydodecanoyl-CoA + NAD+ in the cytosol. 3-hydroxyacyl-CoA dehydrogenase (3-oxododecanoyl-CoA) (EC 1.1.1.35), encoded by WP_004071450.1 or WP_004075477.1.
- (S)-3-Hydroxydodecanoyl-CoA + NAD+ -> 3-Oxododecanoyl-CoA + H+ + NADH in the cytosol. 3-hydroxyacyl-CoA dehydrogenase (3-oxododecanoyl-CoA) (EC 1.1.1.35), encoded by WP_004073223.1.
- 3-Oxooctadecanoyl-CoA + H+ + NADH <-> (S)-3-Hydroxyoctadecanoyl-CoA + NAD+ in the cytosol. 3-hydroxyacyl-CoA dehydrogenase (3-oxooctadecanoyl-CoA), peroxisomal (EC 1.1.1.35), encoded by WP_004075477.1.
- (S)-3-Hydroxyoctadecanoyl-CoA + NAD+ -> 3-Oxooctadecanoyl-CoA + H+ + NADH in the cytosol. 3-hydroxyacyl-CoA dehydrogenase (3-oxooctadecanoyl-CoA) (EC 1.1.1.35), encoded by WP_004073223.1.

Subsystem: Membrane Lipid Metabolism